Propanoyl-CoA degradation in Peromyscus maniculatus bairdii

Class: Metabolic intermediate metabolism. Proteins placed by automatic annotation (unreviewed entries).

Sub-pathway: succinyl-CoA from propanoyl-CoA
Step 1 of 3: propionyl-CoA carboxylase (EC 6.4.1.3). Genes: Pcca (A0A6I9LKV4)
  propanoyl-CoA + hydrogencarbonate + ATP = (S)-methylmalonyl-CoA + ADP + phosphate + H(+) [RHEA:23720]
  butanoyl-CoA + hydrogencarbonate + ATP = (2S)-ethylmalonyl-CoA + ADP + phosphate + H(+) [RHEA:59520]
